Pathway: Biosynthesis of various plant secondary metabolites - Halorhabdus tiamatea
KEGG pathway hti00999
Organism: Halorhabdus tiamatea (Prokaryotes > Archaea > Methanobacteriota > Halorhabdus)
Projected from a reference pathway through KEGG orthologs, so not all of it need apply to this organism.
Only part of this genome's gene assignments is listed here.
Class: Metabolism > Biosynthesis of other secondary metabolites

Reactions
  L-Methionine => S-Adenosyl-L-methionine. Orthophosphate + Diphosphate + S-Adenosyl-L-methionine <=> ATP + L-Methionine + H2O (R00177, EC 2.5.1.6). Catalysed by S-adenosylmethionine synthetase: HTIA_2675.
  cis-beta-D-Glucosyl-2-hydroxycinnamate => cis-2-Hydroxycinnamate. cis-beta-D-Glucosyl-2-hydroxycinnamate + H2O <=> cis-2-Hydroxycinnamate + D-Glucose (R04998, EC 3.2.1.21). Catalysed by beta-glucosidase: HTIA_1246.
  3-Dehydroshikimate => 3,5-Dehydroshikimate. 3-Dehydroshikimate + NADP+ <=> 3,5-Dehydroshikimate + NADPH + H+ (R12885, EC 1.1.1.25). Catalysed by shikimate dehydrogenase: HTIA_2254.
